Organism: Hordeum vulgare
Source: MapMan bin assignment (PLAZA 5.0)

Genes assigned to this bin (2):
- Horvu_MOREX_1H01G465900
- Horvu_MOREX_1H01G615700

MapMan bin: Solute transport > primary active transport > V-type ATPase complex > peripheral V1 subcomplex > subunit C
Identifier: 24.1.1.2.3
Parent bin: Solute transport > primary active transport > V-type ATPase complex > peripheral V1 subcomplex
